RNA processing > RNA 3'-end processing > snRNA maturation > DSP snRNA processing complex > component DSP2
Marchantia polymorpha, MapMan bin assignment (PLAZA 5.0)

Identifier: 16.3.2.1.2
Parent bin: RNA processing > RNA 3'-end processing > snRNA maturation > DSP snRNA processing complex

Genes assigned to this bin (1):
- Mapoly0033s0111
